Styrene degradation in Brucella pinnipedialis (strain NCTC 12890 / BCCN 94-73 / B2/94)
Subsystem of Path2Models BMID000000140213, a genome-scale metabolic model of Brucella pinnipedialis (strain NCTC 12890 / BCCN 94-73 / B2/94). It holds 7 reactions and 8 genes.
The model assigns no subsystems; reactions are grouped by the KEGG pathway of their KEGG reaction, so a group may be only a fragment of its pathway. Arrows are two-way because the pipeline did not curate directions.

1. 2-phenylacetamide amidohydrolase, EC 3.5.1.4
   H(+) + H2O + 2-phenylacetamide <=> H(+) + NH4(+) + phenylacetate  (intracellular)
   Genes: BPI_II1159 or BPI_II99

2. R05551, EC 3.5.1.4, 3.5.1.49
   H2O + acrylamide <=> acrylate + NH4(+)  (intracellular)
   Genes: BPI_II1159 or BPI_II99 or MetaCyc_GJF0_2339_MONOMER or MetaCyc_GJF0_606_MONOMER or MetaCyc_GJF0_3399_MONOMER

3. Acrylonitrile aminohydrolase, EC 3.5.5.1, 3.5.5.5, 3.5.5.7
   H(+) + 2 H2O + acrylonitrile <=> H(+) + acrylate + NH4(+)  (intracellular)

4. 4-Maleylacetoacetate cis-trans-isomerase, EC 5.2.1.2
   4-maleylacetoacetate <=> 4-fumarylacetoacetate(2-)  (intracellular)

5. 4-fumarylacetoacetate fumarylhydrolase, EC 3.7.1.2
   H2O + 4-fumarylacetoacetate(2-) <=> H(+) + acetoacetate + fumarate(2-)  (intracellular)
   Genes: MetaCyc_GJF0_3460_MONOMER or MetaCyc_GJF0_64_MONOMER or MetaCyc_GJF0_245_MONOMER

6. Homogentisate:oxygen 1,2-oxidoreductase (decyclizing), EC 1.13.11.5
   H(+) + 4-maleylacetoacetate <=> homogentisate + dioxygen  (intracellular)

7. acrylamide hydro-lyase, EC 4.2.1.66, 4.2.1.84
   H2O + acrylonitrile <=> acrylamide  (intracellular)

Genes: BPI_II1159, BPI_II99, MetaCyc_GJF0_2339_MONOMER, MetaCyc_GJF0_606_MONOMER, MetaCyc_GJF0_3399_MONOMER, MetaCyc_GJF0_3460_MONOMER, MetaCyc_GJF0_64_MONOMER, MetaCyc_GJF0_245_MONOMER